MapMan bin: Protein homeostasis > ubiquitin-proteasome system > ubiquitin-fold protein deconjugation > RUB deconjugation > COP9 signalosome complex > component CSN3
Species: Oryza sativa Kitaake
Database: MapMan bin assignment (PLAZA 5.0)
Identifier: 19.2.3.3.1.3
Parent bin: Protein homeostasis > ubiquitin-proteasome system > ubiquitin-fold protein deconjugation > RUB deconjugation > COP9 signalosome complex

Genes assigned to this bin (1):
- OsKitaake08g013900
